Efferocytosis - Ricinus communis (castor bean)
KEGG pathway rcu04148
Organism: Ricinus communis (castor bean) (Eukaryotes > Plants > Eudicots > Spurge family)
The steps and any description are KEGG's general ones. This genome's genes are matched to them by orthology.
Class: Cellular Processes > Transport and catabolism

## Interactions and regulation (reference wiring, genes placed by orthology)
  Key: -> activation, -| inhibition, => induced expression, =| repressed expression, --- binding, -+- dissociation, ..> indirect effect, -/- lost interaction, ... state change.
  8285415 [DRS2]/8284879 [DRS2]/8274943 [DRS2] --- 8260983 [TMEM30] group (8260983 [TMEM30], 8260848 [TMEM30], 8270928 [TMEM30], 8266521 [TMEM30])
  8285415 [DRS2]/8284879 [DRS2]/8274943 [DRS2] ... Phosphatidylserine
  8265133 [MAP2K1] phosphorylates 8264025 [ERK]
  8264025 [ERK] => 8265280 [ATP2A] (indirect effect)
  8284811 [RAB5A]/8274528 [RAB5A] --- 8263468 [VPS3] group (8263468 [VPS3], 8285492 [VPS8], 8287949 [VPS11], 8263086 [VPS16], 8284977 [VPS18], 8262268 [VPS33A])
  S-Adenosyl-L-methionine -> 8287069 [DNMT3]
  8287069 [DNMT3] -| 8265581 [DUSP2S] (indirect effect)
  8265581 [DUSP2S] -| 8264025 [ERK]
  8270529 [PQLC2]/8272985 [PQLC2] ... L-Arginine
  8287949 [VPS11] group (8287949 [VPS11], 8263086 [VPS16], 8284977 [VPS18], 8262268 [VPS33A], 8273417 [VPS39], 8275267 [VPS41]) --- 8271410 [RAB7A] group (8271410 [RAB7A], 8281405 [RAB7A], 8274491 [RAB7A], 8271856 [RAB7A])

## Genes
  8289825: sphingosine kinase 1 isoform X1 [K04718; EC 2.7.1.91]
  8264025: mitogen-activated protein kinase homolog NTF6 [K04371; EC 2.7.11.24]
  8265133: mitogen-activated protein kinase kinase 6 [K04368; EC 2.7.12.2]
  8287069: PWWP domain-containing protein 1 [K17398; EC 2.1.1.37]
  8265280: calcium-transporting ATPase 3, endoplasmic reticulum-type isoform X1 [K05853; EC 7.2.2.10]
  8265581: protein-tyrosine-phosphatase IBR5 [K04459; EC 3.1.3.16, 3.1.3.48]
  8285415: phospholipid-transporting ATPase 1 isoform X1 [K14802; EC 7.6.2.1]
  8284879: phospholipid-transporting ATPase 3 [K14802; EC 7.6.2.1]
  8274943: phospholipid-transporting ATPase 1 isoform X1 [K14802; EC 7.6.2.1]
  8260983: putative ALA-interacting subunit 2 isoform X1 [K26935]
  8260848: ALA-interacting subunit 3 [K26935]
  8270928: ALA-interacting subunit 3 isoform X1 [K26935]
  8266521: ALA-interacting subunit 1 [K26935]
  8289046: rac-like GTP-binding protein ARAC8 [K04392]
  8268340: rac-like GTP-binding protein ARAC7 [K04392]
  8274692: rac-like GTP-binding protein RHO1 [K04392]
  8259174: rac-like GTP-binding protein RAC13 [K04392]
  8264236: rac-like GTP-binding protein RAC2 isoform X1 [K04392]
  8267740: rac-like GTP-binding protein RAC1 [K04392]
  8266646: rac-like GTP-binding protein RAC2 isoform X2 [K04392]
  8268087: rac-like GTP-binding protein RHO1 [K04392]
  8269812: calreticulin precursor [K08057]
  8274259: calreticulin-3 [K08057]
  8284811: ras-related protein RHN1 isoform X1 [K07887, K07889]
  8274528: ras-related protein RHN1 [K07887, K07889]
  8263468: vacuolar sorting protein 3 [K20177]
  8285492: vacuolar protein sorting-associated protein 8 homolog [K20178]
  8287949: vacuolar protein-sorting-associated protein 11 homolog isoform X1 [K20179]
  8263086: protein VACUOLELESS1 isoform X2 [K20180]
  8284977: vacuolar sorting protein 18 isoform X2 [K20181]
  8262268: vacuolar protein-sorting-associated protein 33 homolog [K20182]
  8273417: vacuolar sorting protein 39 isoform X1 [K20183]
  8275267: vacuolar protein sorting-associated protein 41 homolog [K20184]
  8271410: ras-related protein Rab7 [K07897; EC 3.6.5.2]
  8281405: ras-related protein Rab7 [K07897; EC 3.6.5.2]
  8274491: ras-related protein Rab7 isoform X1 [K07897; EC 3.6.5.2]
  8271856: ras-related protein Rab7 isoform X1 [K07897; EC 3.6.5.2]
  8270529: uncharacterized protein LOC8270529 isoform X5 [K23678]
  8272985: probable vacuolar amino acid transporter YPQ1 isoform X2 [K23678]
  8270604: arginase 1, mitochondrial [K01476; EC 3.5.3.1]
  8267847: ornithine decarboxylase [K01581; EC 4.1.1.17]
  8267848: ornithine decarboxylase [K01581; EC 4.1.1.17]
  112534086: ornithine decarboxylase [K01581; EC 4.1.1.17]
  8273093: cytochrome b-c1 complex subunit Rieske-4, mitochondrial [K00411; EC 7.1.1.8]
  8285696: cytochrome b-c1 complex subunit Rieske-4, mitochondrial [K00411; EC 7.1.1.8]
  8288106: triacylglycerol lipase 1 [K01052; EC 3.1.1.13]
  8265594: triacylglycerol lipase 2 [K01052; EC 3.1.1.13]
  8265595: triacylglycerol lipase 2 isoform X1 [K01052; EC 3.1.1.13]
